EMBL GEMs Microbulbifer yueqingensis CGMCC 1 10658: Aromatic Compound degradation
Organism: Microbulbifer yueqingensis CGMCC 1 10658
6 reactions and 5 genes.
The model file names no subsystems; reactions are grouped by the subsystem or pathway that their identifiers have in BiGG, VMH, KEGG or MetaCyc, so a group may be only a fragment of its pathway.

1. Benzoylsuccinyl-CoA thiolase (BSCT)
   Coenzyme A + 4 H+ + O-Succinylbenzoyl-CoA ⇌ Succinyl-CoA + Benzoyl-CoA  (cytosol)

2. Succinyl:benzoate CoA transferase (SUCBZT1)
   4 H+ + Succinyl-CoA + Benzoate ⇌ Succinate + Benzoyl-CoA  (cytosol)
   Genes: WP_091514946.1

3. Succinyl:4-hydroxybenzoate CoA transferase (SUCBZT2)
   4-Hydroxybenzoate + Succinyl-CoA ⇌ Succinate + 4 hydroxybenoyl CoA  (cytosol)
   Genes: WP_091514946.1

4. 4-hydroxybenzoylCoA reducatse (4HBZR)
   6 H+ + 4 hydroxybenoyl CoA + Ferredoxin (reduced form 4:2) → H2O + Benzoyl-CoA + Ferredoxin (oxidized form 4:2)  (cytosol)
   Genes: WP_091507457.1 and WP_091507459.1 and WP_091507462.1

5. Benzaldehyde dehydrogenase (BZDH), EC 1.2.1.29
   H2O + Nicotinamide adenine dinucleotide + Benzaldehyde → 2 H+ + Nicotinamide adenine dinucleotide - reduced + Benzoate  (cytosol)
   Genes: WP_091506697.1

6. VNDH 2 (VNDH_2), EC 1.2.1.64
   H2O + Nicotinamide adenine dinucleotide + 4-Hydroxybenzaldehyde → 4-Hydroxybenzoate + 2 H+ + Nicotinamide adenine dinucleotide - reduced  (cytosol)
   Genes: WP_091506697.1